# Phytohormone action (part 2 of 2)

Organism: Saccharum spontaneum
Source: MapMan bin assignment (PLAZA 5.0)

Phytohormone action > brassinosteroid (105):
Sspon.07G0013380-1A, Sspon.01G0003240-4D, Sspon.07G0000710-1A, Sspon.04G0014580-1A, Sspon.03G0024110-3D, Sspon.01G0034590-3D, Sspon.03G0040870-1C, Sspon.04G0009850-1A, Sspon.02G0031630-1A, Sspon.06G0021220-1B, Sspon.05G0000370-3D, Sspon.04G0015340-1A, Sspon.07G0025570-1P, Sspon.01G0022940-3C, Sspon.04G0015340-2P, Sspon.08G0007630-1A, Sspon.03G0002550-1A, Sspon.01G0049800-2D, Sspon.06G0010230-1P, Sspon.03G0024110-1T, Sspon.01G0041030-2C, Sspon.06G0010230-3C, Sspon.02G0002090-2B, Sspon.07G0024910-1B, Sspon.01G0013770-3D,
Sspon.01G0015050-1A, Sspon.04G0014580-2D, Sspon.04G0014470-2B, Sspon.03G0023610-1A, Sspon.01G0045600-2C, Sspon.02G0017290-1A, Sspon.06G0007630-1A, Sspon.06G0021220-2D, Sspon.02G0004470-4D, Sspon.03G0023530-3C, Sspon.01G0003240-3C, Sspon.02G0002090-3C, Sspon.08G0007630-2B, Sspon.03G0011300-2B, Sspon.03G0011300-3C, Sspon.02G0017290-2C, Sspon.03G0023530-4D, Sspon.04G0015340-4D, Sspon.06G0007630-2C, Sspon.06G0010230-1A, Sspon.02G0031630-1T, Sspon.06G0010230-4D, Sspon.07G0000710-2C, Sspon.01G0013770-1A, Sspon.07G0037560-1D,
Sspon.03G0007630-1T, Sspon.01G0022940-2B, Sspon.01G0034590-2C, Sspon.05G0019870-1P, Sspon.07G0013370-2B, Sspon.03G0023530-1T, Sspon.02G0031630-4D, Sspon.03G0036780-1B, Sspon.07G0013370-3C, Sspon.07G0037550-1D, Sspon.01G0045600-1B, Sspon.01G0045600-3D, Sspon.01G0022940-1A, Sspon.06G0007630-3D, Sspon.03G0007630-2B, Sspon.07G0013370-1A, Sspon.04G0014470-1A, Sspon.04G0014570-4D, Sspon.02G0031630-2B, Sspon.01G0041030-1B, Sspon.01G0022940-4D, Sspon.05G0019870-1A, Sspon.04G0014570-1A, Sspon.04G0009850-3D, Sspon.07G0013380-2C,
Sspon.03G0036780-3D, Sspon.02G0004470-1A, Sspon.03G0023530-2B, Sspon.03G0024110-2B, Sspon.04G0015340-3P, Sspon.05G0000370-1A, Sspon.07G0000710-3D, Sspon.05G0019870-3D, Sspon.01G0034590-1B, Sspon.07G0025570-1B, Sspon.03G0021960-2B, Sspon.03G0002550-2C, Sspon.01G0015850-4D, Sspon.03G0021960-1A, Sspon.02G0017230-1A, Sspon.03G0007630-1A, Sspon.07G0013370-4D, Sspon.04G0014470-1P, Sspon.01G0049800-1B, Sspon.01G0003240-1A, Sspon.04G0014570-3C, Sspon.02G0004470-2B, Sspon.06G0010230-2B, Sspon.01G0015050-2C, Sspon.03G0023610-1P,
Sspon.01G0003240-2B, Sspon.02G0004470-3C, Sspon.01G0041400-1B, Sspon.03G0007630-3D, Sspon.03G0011300-1A

Phytohormone action > cytokinin (156):
Sspon.07G0002720-1A Sspon.01G0049900-1B Sspon.07G0011430-3D Sspon.06G0010550-1A Sspon.07G0035020-2D Sspon.04G0021460-2D Sspon.04G0001550-1P Sspon.07G0002720-2B Sspon.03G0026960-1B Sspon.04G0028320-2C Sspon.03G0006660-2C Sspon.05G0019880-1A Sspon.01G0019770-3C Sspon.01G0031030-1A Sspon.02G0018810-4D Sspon.06G0005750-2B Sspon.06G0029400-1C Sspon.03G0026960-1P Sspon.03G0015790-3D Sspon.01G0009650-1A Sspon.01G0019770-2B Sspon.01G0019540-4D Sspon.01G0027090-3D Sspon.05G0005590-1A Sspon.07G0003970-2D
Sspon.02G0008570-1A Sspon.07G0003120-3D Sspon.02G0008570-2C Sspon.03G0026960-3D Sspon.04G0001550-2B Sspon.05G0019320-1A Sspon.05G0037690-1D Sspon.04G0001550-1A Sspon.07G0011430-1A Sspon.03G0000850-2B Sspon.01G0025790-2B Sspon.08G0018210-1B Sspon.01G0031030-1P Sspon.03G0022700-1A Sspon.02G0018810-1A Sspon.03G0000850-1A Sspon.02G0018810-3C Sspon.06G0004290-2C Sspon.07G0002720-3C Sspon.04G0001550-2P Sspon.03G0006750-2B Sspon.01G0033560-2D Sspon.04G0028330-1B Sspon.08G0012000-2B Sspon.05G0005590-3C
Sspon.03G0022700-3C Sspon.02G0018810-2B Sspon.01G0049900-1T Sspon.01G0036210-1T Sspon.01G0036210-2D Sspon.01G0009640-3D Sspon.07G0003970-1A Sspon.04G0016830-3D Sspon.07G0000380-2B Sspon.05G0005590-2B Sspon.05G0005610-1A Sspon.01G0025790-1A Sspon.01G0031030-2P Sspon.03G0012280-1A Sspon.03G0026960-2C Sspon.03G0000310-1A Sspon.06G0021390-1T Sspon.01G0036210-1B Sspon.05G0019320-3C Sspon.05G0013070-3D Sspon.05G0019880-2C Sspon.06G0004290-1A Sspon.01G0039330-1B Sspon.08G0018210-2D Sspon.05G0005610-2D
Sspon.04G0001550-3D Sspon.05G0024450-2D Sspon.03G0015790-1P Sspon.03G0007950-1A Sspon.07G0009210-3D Sspon.06G0021390-3D Sspon.01G0019540-1A Sspon.03G0000310-2B Sspon.05G0005610-1P Sspon.05G0019880-3D Sspon.03G0023140-1A Sspon.03G0014290-2B Sspon.08G0005770-1A Sspon.05G0026120-2C Sspon.04G0014950-3C Sspon.05G0024450-1B Sspon.03G0000320-1A Sspon.04G0021460-1B Sspon.07G0000380-1A Sspon.06G0021390-1B Sspon.03G0022700-2B Sspon.06G0010550-1P Sspon.07G0003120-1A Sspon.07G0000380-4D Sspon.03G0023140-1P
Sspon.05G0013070-1A Sspon.04G0028320-1B Sspon.01G0025790-3C Sspon.08G0005730-2C Sspon.03G0015790-2B Sspon.07G0002720-1P Sspon.07G0009210-2C Sspon.02G0019610-3C Sspon.03G0026460-2C Sspon.06G0029400-2D Sspon.04G0014950-1A Sspon.01G0031030-2B Sspon.08G0025920-1C Sspon.06G0021390-2C Sspon.01G0027090-1A Sspon.07G0009210-1A Sspon.01G0033560-1A Sspon.04G0003900-2B Sspon.08G0026210-2D Sspon.03G0012280-2B Sspon.05G0005590-1P Sspon.07G0000380-3C Sspon.05G0005590-1T Sspon.08G0026210-1C Sspon.06G0005750-1A
Sspon.04G0011090-3C Sspon.01G0019540-2B Sspon.07G0011430-2B Sspon.07G0002720-4D Sspon.02G0019610-2B Sspon.05G0013070-2B Sspon.03G0007950-2B Sspon.03G0007950-3C Sspon.03G0030700-1B Sspon.05G0005590-4D Sspon.03G0000850-1T Sspon.01G0019770-1A Sspon.08G0026210-2P Sspon.05G0026120-1B Sspon.06G0010550-2B Sspon.06G0004290-3D Sspon.05G0019320-2B Sspon.01G0009650-2B Sspon.01G0027090-2B Sspon.03G0030700-1P Sspon.08G0028720-1D Sspon.04G0003900-1A Sspon.04G0003900-4D Sspon.03G0012280-3C Sspon.07G0003120-2B
Sspon.05G0019320-4D Sspon.01G0031030-3D Sspon.05G0005590-2P Sspon.01G0019540-3C Sspon.01G0049900-2C Sspon.01G0049900-2T

Phytohormone action > ethylene (139):
Sspon.01G0026050-3C, Sspon.04G0000330-2C, Sspon.06G0024540-1B, Sspon.07G0013040-1A, Sspon.03G0028950-1B, Sspon.03G0042170-2D, Sspon.04G0000330-1A, Sspon.03G0028580-1T, Sspon.07G0013030-1A, Sspon.04G0002530-1A, Sspon.08G0007020-3C, Sspon.08G0006270-3P, Sspon.02G0013600-2C, Sspon.06G0016080-3P, Sspon.05G0017720-1A, Sspon.07G0013030-1T, Sspon.07G0012570-1T, Sspon.02G0021980-1A, Sspon.02G0041900-1B, Sspon.04G0002530-2B, Sspon.05G0004850-2B, Sspon.04G0015120-1A, Sspon.06G0016080-4D, Sspon.04G0011160-3C, Sspon.02G0021980-2B,
Sspon.03G0028580-1B, Sspon.08G0006270-1P, Sspon.08G0006270-4D, Sspon.02G0022320-3D, Sspon.05G0025590-2C, Sspon.01G0025840-1A, Sspon.03G0030410-1B, Sspon.08G0007020-1A, Sspon.02G0013600-1P, Sspon.01G0025840-2B, Sspon.08G0006270-2B, Sspon.08G0006270-1A, Sspon.07G0012570-2P, Sspon.01G0046550-1P, Sspon.03G0028580-3D, Sspon.03G0022900-1A, Sspon.02G0013600-3D, Sspon.07G0012570-1A, Sspon.05G0014600-2B, Sspon.01G0008670-3D, Sspon.04G0015120-1P, Sspon.04G0000330-3D, Sspon.05G0004850-3D, Sspon.06G0016080-3C, Sspon.03G0024310-1A,
Sspon.05G0014600-3C, Sspon.01G0048550-1B, Sspon.01G0049850-1B, Sspon.07G0012570-2B, Sspon.01G0040050-2C, Sspon.05G0004850-1P, Sspon.04G0009870-3C, Sspon.02G0011630-1A, Sspon.01G0046550-1B, Sspon.06G0016080-1A, Sspon.02G0021980-3D, Sspon.03G0042170-1C, Sspon.07G0007800-1A, Sspon.06G0001650-1A, Sspon.01G0026050-2B, Sspon.06G0001650-2C, Sspon.01G0008670-1P, Sspon.04G0009870-2P, Sspon.01G0046550-2D, Sspon.07G0013030-3C, Sspon.01G0046550-2P, Sspon.06G0016080-1P, Sspon.01G0052650-1C, Sspon.05G0025590-1B, Sspon.04G0002530-3C,
Sspon.01G0008670-3P, Sspon.03G0028580-2C, Sspon.06G0024540-2C, Sspon.01G0026050-4D, Sspon.08G0024090-1B, Sspon.02G0022320-1A, Sspon.08G0006270-2P, Sspon.01G0046060-2C, Sspon.05G0014600-1P, Sspon.01G0046060-3D, Sspon.07G0012570-4D, Sspon.04G0009870-2B, Sspon.05G0017720-2T, Sspon.02G0011630-3D, Sspon.03G0024310-2B, Sspon.07G0013030-2P, Sspon.05G0017720-3D, Sspon.07G0013030-3P, Sspon.06G0016080-2B, Sspon.03G0024310-3C, Sspon.07G0003190-2B, Sspon.08G0006270-3C, Sspon.07G0012570-2T, Sspon.03G0007810-1A, Sspon.05G0004850-1T,
Sspon.07G0013030-2B, Sspon.04G0002530-4D, Sspon.03G0022900-2B, Sspon.04G0009870-4D, Sspon.01G0040050-3D, Sspon.08G0024090-2D, Sspon.04G0015120-2C, Sspon.01G0008670-2B, Sspon.08G0007020-1P, Sspon.02G0011630-1P, Sspon.05G0014600-1A, Sspon.01G0061080-1D, Sspon.02G0022320-2C, Sspon.07G0013030-4D, Sspon.04G0009870-1A, Sspon.04G0009870-1P, Sspon.07G0012570-3C, Sspon.02G0013600-1A, Sspon.02G0021980-1T, Sspon.05G0014600-4D, Sspon.07G0013030-2T, Sspon.06G0016080-2P, Sspon.07G0003190-1A, Sspon.01G0008670-1A, Sspon.01G0008670-2P,
Sspon.01G0040050-1B, Sspon.08G0006270-4P, Sspon.02G0011630-2C, Sspon.07G0012570-1P, Sspon.05G0017720-1T, Sspon.07G0013030-1P, Sspon.05G0025590-3D, Sspon.07G0003190-3D, Sspon.01G0046060-1B, Sspon.07G0034170-2D, Sspon.01G0026050-1A, Sspon.05G0017720-2C, Sspon.03G0028950-2C, Sspon.04G0015120-3D

Phytohormone action > gibberellin (85):
- Sspon.01G0007800-1A
- Sspon.01G0008910-1A
- Sspon.01G0008910-2D
- Sspon.01G0010180-1A
- Sspon.01G0010180-2C
- Sspon.01G0017910-1A
- Sspon.01G0017910-2B
- Sspon.01G0017910-3D
- Sspon.01G0033520-1A
- Sspon.01G0033520-1P
- Sspon.01G0033520-1T
- Sspon.01G0033520-2D
- Sspon.01G0046970-1B
- Sspon.01G0046970-1P
- Sspon.01G0046970-2C
- Sspon.02G0023830-1A
- Sspon.02G0023830-2C
- Sspon.02G0023830-3D
- Sspon.02G0039800-1B
- Sspon.02G0039800-2D
- Sspon.02G0046460-1C
- Sspon.02G0046460-2D
- Sspon.02G0050540-1C
- Sspon.03G0001880-1A
- Sspon.03G0001880-1P
- Sspon.03G0001880-2B
- Sspon.03G0001880-3D
- Sspon.03G0006160-1A
- Sspon.03G0006160-1P
- Sspon.03G0006160-2C
- Sspon.03G0006160-3D
- Sspon.03G0010300-1A
- Sspon.03G0010300-2B
- Sspon.03G0010300-3D
- Sspon.03G0014860-1A
- Sspon.03G0014860-1P
- Sspon.03G0014860-2B
- Sspon.03G0023810-1A
- Sspon.03G0023810-2B
- Sspon.03G0023810-3C
- Sspon.03G0036460-1B
- Sspon.03G0036460-2C
- Sspon.04G0009660-1A
- Sspon.04G0009660-2B
- Sspon.04G0009660-3D
- Sspon.05G0002480-1A
- Sspon.05G0002480-1P
- Sspon.05G0002480-2C
- Sspon.05G0002480-3D
- Sspon.05G0017680-1A
- Sspon.05G0017680-2B
- Sspon.05G0020960-1A
- Sspon.05G0020960-2B
- Sspon.05G0020970-1A
- Sspon.05G0020970-2B
- Sspon.05G0030980-1P
- Sspon.06G0004480-1A
- Sspon.06G0004480-2B
- Sspon.06G0004480-4D
- Sspon.07G0002290-1A
- Sspon.07G0002290-2B
- Sspon.07G0002290-3C
- Sspon.07G0002290-4D
- Sspon.07G0005500-1A
- Sspon.07G0005500-1T
- Sspon.07G0008210-1A
- Sspon.07G0008210-1T
- Sspon.07G0008210-2C
- Sspon.07G0008210-3D
- Sspon.07G0011020-2B
- Sspon.07G0011020-3D
- Sspon.07G0011740-1A
- Sspon.07G0022700-1B
- Sspon.07G0022700-2C
- Sspon.08G0007070-1A
- Sspon.08G0007070-2B
- Sspon.08G0007070-4D
- Sspon.08G0007080-1A
- Sspon.08G0007080-2C
- Sspon.08G0007150-1A
- Sspon.08G0010370-1A
- Sspon.08G0024270-1B
- Sspon.08G0024270-2D
- Sspon.08G0026460-1C
- Sspon.08G0028980-1D

Phytohormone action > jasmonic acid (75):
Sspon.01G0001960-1A, Sspon.01G0001960-2B, Sspon.01G0001960-3C, Sspon.01G0001960-4D, Sspon.01G0004390-1P, Sspon.01G0007130-1A, Sspon.01G0007130-2C, Sspon.01G0011920-1A, Sspon.01G0011920-2B, Sspon.01G0011920-3C, Sspon.01G0011920-4D, Sspon.01G0012880-1A, Sspon.01G0012880-2B, Sspon.01G0012880-3C, Sspon.01G0012880-4D, Sspon.01G0036320-1B, Sspon.01G0036320-2D, Sspon.01G0049070-1B, Sspon.01G0049070-1T, Sspon.01G0049070-2C, Sspon.01G0049070-3D, Sspon.02G0034020-1B, Sspon.02G0034020-1P, Sspon.02G0034020-2C, Sspon.02G0034020-3D,
Sspon.02G0038910-1B, Sspon.02G0038910-1P, Sspon.02G0038910-2C, Sspon.02G0038910-3D, Sspon.03G0011140-1A, Sspon.03G0011140-2D, Sspon.03G0024250-1P, Sspon.03G0024250-2C, Sspon.03G0024250-3D, Sspon.03G0024260-3C, Sspon.03G0024260-4D, Sspon.03G0032380-1B, Sspon.03G0032380-2D, Sspon.03G0037250-1B, Sspon.04G0015930-1A, Sspon.04G0015930-1P, Sspon.04G0015930-2D, Sspon.04G0019150-1A, Sspon.04G0019150-2D, Sspon.04G0019180-1A, Sspon.04G0019180-1P, Sspon.04G0019180-2C, Sspon.05G0005510-2B, Sspon.05G0005510-3D, Sspon.05G0010510-3C,
Sspon.06G0001670-1A, Sspon.06G0001670-2C, Sspon.06G0001670-3D, Sspon.07G0001010-1A, Sspon.07G0001010-2D, Sspon.07G0006790-1A, Sspon.07G0006790-1P, Sspon.07G0006790-2B, Sspon.07G0006790-2P, Sspon.07G0006790-3C, Sspon.07G0006850-1A, Sspon.07G0006850-1P, Sspon.07G0006850-2C, Sspon.07G0006850-3D, Sspon.07G0018410-1A, Sspon.07G0018410-2B, Sspon.07G0018410-3C, Sspon.08G0010980-1A, Sspon.08G0010980-2B, Sspon.08G0010980-3C, Sspon.08G0014240-1A, Sspon.08G0014240-2B, Sspon.08G0014240-3D, Sspon.08G0024540-1B, Sspon.08G0024540-2D

Phytohormone action > salicylic acid (19):
- Sspon.02G0016010-2D
- Sspon.01G0024890-2C
- Sspon.02G0016010-1A
- Sspon.03G0023000-2B
- Sspon.03G0005610-4D
- Sspon.05G0004770-2D
- Sspon.03G0023000-3C
- Sspon.04G0019950-2D
- Sspon.01G0024890-1A
- Sspon.03G0023000-1A
- Sspon.05G0004770-1A
- Sspon.03G0005610-3C
- Sspon.02G0052050-1C
- Sspon.03G0023000-4D
- Sspon.01G0060270-1D
- Sspon.04G0019990-2C
- Sspon.03G0005610-2B
- Sspon.04G0019950-1P
- Sspon.04G0019950-1A

Phytohormone action > strigolactone (48):
- Sspon.01G0005730-1P
- Sspon.01G0005730-2B
- Sspon.01G0054400-1C
- Sspon.02G0003280-1A
- Sspon.02G0003280-1P
- Sspon.02G0003280-2C
- Sspon.02G0003280-3D
- Sspon.03G0006580-1A
- Sspon.03G0006580-2C
- Sspon.03G0006580-3D
- Sspon.03G0027300-1B
- Sspon.03G0031600-1B
- Sspon.03G0031610-1B
- Sspon.03G0031610-2C
- Sspon.03G0031610-3D
- Sspon.04G0002880-1P
- Sspon.04G0002880-2B
- Sspon.04G0019140-2D
- Sspon.05G0019090-1A
- Sspon.05G0019090-1P
- Sspon.05G0019090-2B
- Sspon.05G0019090-3D
- Sspon.05G0021610-1A
- Sspon.05G0021610-2B
- Sspon.05G0021610-3D
- Sspon.05G0031860-1C
- Sspon.05G0031860-1P
- Sspon.05G0031860-2D
- Sspon.05G0032990-1C
- Sspon.06G0004180-1A
- Sspon.06G0004180-1P
- Sspon.06G0004180-2C
- Sspon.06G0004180-2P
- Sspon.06G0004180-3D
- Sspon.06G0004190-1A
- Sspon.06G0004190-2C
- Sspon.06G0004280-1A
- Sspon.06G0008300-1A
- Sspon.06G0008300-2B
- Sspon.06G0008300-3D
- Sspon.06G0016140-2C
- Sspon.07G0017200-1A
- Sspon.08G0007160-1A
- Sspon.08G0007160-2B
- Sspon.08G0007160-3C
- Sspon.08G0007160-4D
- Sspon.08G0017560-1B
- Sspon.08G0017560-2C

Identifier: 11
Child terms with annotated genes: Phytohormone action > abscisic acid (107); Phytohormone action > signalling peptides (307); Phytohormone action > auxin (240); Phytohormone action > brassinosteroid (105); Phytohormone action > cytokinin (156); Phytohormone action > ethylene (139); Phytohormone action > gibberellin (85); Phytohormone action > jasmonic acid (75); Phytohormone action > salicylic acid (19); Phytohormone action > strigolactone (48)
